One subsystem of AGORA2 Anaerococcus hydrogenalis ACS 025 V Sch4, a genome-scale metabolic model of Anaerococcus hydrogenalis ACS 025 V Sch4, version 2.01: 12 reactions and 23 genes.

- ATP + Erythritol ⇌ ADP + D-Erythritol 4-phosphate in the cytosol. ATP:erythritol 4-phosphotransferase, encoded by HMPREF9246_RS06790 or WP_037376803.1 or glpK [WP_004816959.1] or HMPREF9246_RS03685.
- D-Fructose 1-phosphate ⇌ Dihydroxyacetone phosphate + D-Glyceraldehyde in the cytosol. D-Fructose 1-Phosphate D-Glyceraldehyde-3-Phosphate-Lyase (EC 4.1.2.13), encoded by HMPREF9246_RS05060. Rhea 30854; KEGG R02568; MetaNetX MNXR99460.
- ATP + D-Glyceraldehyde → ADP + Glyceraldehyde 3-phosphate + proton in the cytosol. Triokinase (EC 2.7.1.28), encoded by HMPREF9246_RS04795 or WP_004817229.1. KEGG R01059; MetaNetX MNXR104940.
- ATP + L-fucose → ADP + L-Fucose 1-phosphate + proton in the cytosol. Fucokinase (EC 2.7.1.52), encoded by HMPREF9246_RS09065 or CJ192_RS08265 [WP_004818644.1] or WP_004818271.1 or HMPREF9246_RS08220. MetaNetX MNXR99595.
- ATP + D-Mannose → ADP + proton + D-Mannose 6-phosphate in the cytosol. Hexokinase (D-Mannose:ATP) (EC 2.7.1.1, 2.7.1.7), no gene assigned. Rhea 11031; KEGG R01326; MetaNetX MNXR95795.
- D-Mannose 6-phosphate ⇌ D-Fructose 6-phosphate in the cytosol. Mannose-6-Phosphate Isomerase (EC 5.3.1.8), no gene assigned. KEGG R01819; MetaNetX MNXR101382.
- ADP + D-Fructose 6-phosphate ⇌ AMP + D-Fructose 1,6-bisphosphate + proton in the cytosol. ADP:D-fructose-6-phosphate 1-phosphotransferase, encoded by HMPREF9246_RS00565 or WP_004816196.1.
- D-Mannitol 1-phosphate + Nicotinamide adenine dinucleotide ⇌ D-Fructose 6-phosphate + proton + Nicotinamide adenine dinucleotide - reduced in the cytosol. mannitol-1-phosphate 5-dehydrogenase (EC 1.1.1.17), encoded by HMPREF9246_RS05640 or HMPREF9246_RS05640. MetaNetX MNXR83262.
- Nicotinamide adenine dinucleotide + D-Sorbitol 6-phosphate ⇌ D-Fructose 6-phosphate + proton + Nicotinamide adenine dinucleotide - reduced in the cytosol. sorbitol-6-phosphate dehydrogenase (EC 1.1.1.140), encoded by (WP_004816938.1 or HMPREF9246_RS03640 or HMPREF9246_RS07295) or (HMPREF9246_RS07295 or HMPREF9246_RS03640 or WP_004816938.1). MetaNetX MNXR84172.
- Water + Nicotinamide adenine dinucleotide + Salicylaldehyde ⇌ 2 proton + Nicotinamide adenine dinucleotide - reduced + Salicylic acid, o-Hydroxybenzoic acid in the cytosol. salicylaldehyde:NAD+ oxidoreductase, encoded by HMPREF9246_RS09530 or WP_004818851.1.
- D-glucose ⇌ D-Fructose in the cytosol. xylose isomerase (EC 5.3.1.5), encoded by WP_004817542.1 or HMPREF9246_RS05610. MetaNetX MNXR93649.
- ATP + D-Fructose → ADP + D-Fructose 6-phosphate + proton in the cytosol. Hexokinase (D-Fructose:ATP) (EC 2.7.1.1, 2.7.1.4), encoded by HMPREF9246_RS01235 or WP_004816275.1. KEGG R00867; MetaNetX MNXR100614.

Genes: HMPREF9246_RS00565, WP_004816196.1, HMPREF9246_RS06790, WP_037376803.1, glpK, HMPREF9246_RS03685, HMPREF9246_RS05060, HMPREF9246_RS09065, CJ192_RS08265, WP_004818271.1, HMPREF9246_RS08220, HMPREF9246_RS01235, WP_004816275.1, HMPREF9246_RS05640, WP_004816938.1, HMPREF9246_RS03640, HMPREF9246_RS07295, HMPREF9246_RS09530, WP_004818851.1, HMPREF9246_RS04795, WP_004817229.1, WP_004817542.1, HMPREF9246_RS05610

Subsystem: Fructose and mannose metabolism